Organism: [Clostridium] clostridioforme 90A6. Proteins placed by automatic annotation (unreviewed entries).

Member: D-alanine--D-alanine ligase (EC 6.3.2.4). Genes: ddl (HMPREF1083_01754, R0BML1)
  2 D-alanine + ATP = D-alanyl-D-alanine + ADP + phosphate + H(+) [RHEA:11224]
Member: UDP-N-acetylmuramate dehydrogenase (EC 1.3.1.98). Genes: murB (HMPREF1083_03762, R0B9L8)
  UDP-N-acetyl-alpha-D-muramate + NADP(+) = UDP-N-acetyl-3-O-(1-carboxyvinyl)-alpha-D-glucosamine + NADPH + H(+) [RHEA:12248]
Member: UDP-N-acetylmuramoyl-L-alanine--D-glutamate ligase (EC 6.3.2.9). Genes: murD (HMPREF1083_04832, R0B3I9), murD (HMPREF1083_00853, R0DDW3)
  UDP-N-acetyl-alpha-D-muramoyl-L-alanine + D-glutamate + ATP = UDP-N-acetyl-alpha-D-muramoyl-L-alanyl-D-glutamate + ADP + phosphate + H(+) [RHEA:16429]
Member: UDP-N-acetylglucosamine 1-carboxyvinyltransferase (EC 2.5.1.7). Genes: murA (HMPREF1083_05408, R0B0N9), murA (HMPREF1083_00851, R0BSI1)
  phosphoenolpyruvate + UDP-N-acetyl-alpha-D-glucosamine = UDP-N-acetyl-3-O-(1-carboxyvinyl)-alpha-D-glucosamine + phosphate [RHEA:18681]
Member: UDP-N-acetylmuramate--L-alanine ligase (EC 6.3.2.8). Genes: murC (HMPREF1083_01866, R0CXW4)
  UDP-N-acetyl-alpha-D-muramate + L-alanine + ATP = UDP-N-acetyl-alpha-D-muramoyl-L-alanine + ADP + phosphate + H(+) [RHEA:23372]
Member: peptidoglycan glycosyltransferase (EC 2.4.99.28). Genes: HMPREF1083_01383 (R0BMA2), HMPREF1083_01818 (R0BNG7), HMPREF1083_00609 (R0BU11)
  [GlcNAc-(1->4)-Mur2Ac(oyl-L-Ala-gamma-D-Glu-L-Lys-D-Ala-D-Ala)](n)-di-trans,octa-cis-undecaprenyl diphosphate + beta-D-GlcNAc-(1->4)-Mur2Ac(oyl-L-Ala-gamma-D-Glu-L-Lys-D-Ala-D-Ala)-di-trans,octa-cis-undecaprenyl diphosphate = [GlcNAc-(1->4)-Mur2Ac(oyl-L-Ala-gamma-D-Glu-L-Lys-D-Ala-D-Ala)](n+1)-di-trans,octa-cis-undecaprenyl diphosphate + di-trans,octa-cis-undecaprenyl diphosphate + H(+) [RHEA:23708]
Member: UDP-N-acetylmuramoyl-tripeptide--D-alanyl-D-alanine ligase (EC 6.3.2.10). Genes: murF (HMPREF1083_00305, R0DI26)
  D-alanyl-D-alanine + UDP-N-acetyl-alpha-D-muramoyl-L-alanyl-gamma-D-glutamyl-meso-2,6-diaminopimelate + ATP = UDP-N-acetyl-alpha-D-muramoyl-L-alanyl-gamma-D-glutamyl-meso-2,6-diaminopimeloyl-D-alanyl-D-alanine + ADP + phosphate + H(+) [RHEA:28374]
Member: phospho-N-acetylmuramoyl-pentapeptide-transferase (EC 2.7.8.13). Genes: mraY (HMPREF1083_00854, R0D1U0)
  UDP-N-acetyl-alpha-D-muramoyl-L-alanyl-gamma-D-glutamyl-meso-2,6-diaminopimeloyl-D-alanyl-D-alanine + di-trans,octa-cis-undecaprenyl phosphate = di-trans,octa-cis-undecaprenyl diphospho-N-acetyl-alpha-D-muramoyl-L-alanyl-D-glutamyl-meso-2,6-diaminopimeloyl-D-alanyl-D-alanine + UMP [RHEA:28386]
Member: undecaprenyldiphospho-muramoylpentapeptide beta-N-acetylglucosaminyltransferase (EC 2.4.1.227). Genes: murG (HMPREF1083_01354, R0BLC8)
  di-trans,octa-cis-undecaprenyl diphospho-N-acetyl-alpha-D-muramoyl-L-alanyl-D-glutamyl-meso-2,6-diaminopimeloyl-D-alanyl-D-alanine + UDP-N-acetyl-alpha-D-glucosamine = di-trans,octa-cis-undecaprenyl diphospho-[N-acetyl-alpha-D-glucosaminyl-(1->4)]-N-acetyl-alpha-D-muramoyl-L-alanyl-D-glutamyl-meso-2,6-diaminopimeloyl-D-alanyl-D-alanine + UDP + H(+) [RHEA:31227]
Member: UDP-N-acetyl-alpha-D-muramoyl-L-alanyl-L-glutamate epimerase (EC 5.1.1.23). Genes: murL (HMPREF1083_04833, R0B3F5)
  UDP-N-acetyl-alpha-D-muramoyl-L-alanyl-L-glutamate + ATP + H2O = UDP-N-acetyl-alpha-D-muramoyl-L-alanyl-D-glutamate + AMP + diphosphate + H(+) [RHEA:58812]
Other members. Genes: HMPREF1083_02179 (R0BPH7), HMPREF1083_03709 (R0CJA7), HMPREF1083_02985 (R0D1E5), murE (HMPREF1083_00306, R0D5S2), HMPREF1083_02188 (R0D918), HMPREF1083_01675 (R0D9G6), HMPREF1083_00760 (R0DC16), HMPREF1083_00765 (R0DC21)

Pathway: peptidoglycan biosynthesis (cell wall biogenesis) in [Clostridium] clostridioforme 90A6.
